Cellulose degradation in Paxillus rubicundulus Ve08.2h10

Class: Glycan metabolism. Proteins placed by automatic annotation (unreviewed entries).

Other members. Genes: PAXRUDRAFT_831162 (A0A0D0DXH4)
